Organism: Zea mays CML228
Source: MaizeGDB_E2P2_CML228 E2P2 pathway table (computationally predicted pathway/genome database)

Reaction steps:
1. S-adenosyl-L-methionine + L-methionine => S-adenosyl-L-homocysteine + S-methyl-L-methionine (EC 2.1.1.12)
   enzyme: methionine S-methyltransferase, encoded by Zm00022ab362170
   follows step 2
2. L-homocysteine + S-methyl-L-methionine => 2 L-methionine + H+ (EC 2.1.1.10)
   enzyme: homocysteine S-methyltransferase, encoded by Zm00022ab032470, Zm00022ab137140, Zm00022ab153210, Zm00022ab405260

Genes (5): Zm00022ab362170, Zm00022ab032470, Zm00022ab137140, Zm00022ab153210, Zm00022ab405260

The pathway described above is: S-methyl-L-methionine cycle

Identifier: PWY-5441
Synonyms: SMM cycle
Pathway class: L-methionine Salvage
Evidence in the reference record: experimental
References: PMID 12692340, 10747987

Summary (from the reference record of this pathway):
S-methylmethionine (SMM) is synthesized from methionine by methionine S-methyltransferase (MMT), a unique enzyme to plants. SMM has been hypothesized to be an essential methyl donor or transport form of sulfur. These remain to be tested. The SMM cycle has been hypothesized to rectify overshoots in the conversion of free methionine required for protein biosynthesis to adenosylmethionine in the SAM cycle (S-adenosyl-L-methionine cycle II) by providing a way to convert the methionine moiety locked up in adenosylmethionine back to free methionine. Alternatively, the SMM cycle has been hypothesized to regulate the cellular adenosylmethionine level hence the methylation ratio. Characterization of an Arabidopsis MMT knock-out mutant, which has a significant higher level of adenosylmethionine content and unaltered free methionine pool, indicates the SMM cycle contributes to regulation of cellular methylation ratio rather than preventing depletion of free methionine. SMM cycle operates through out the plant, and consumes one-half of the adenosylmethionine produced in the Arabidopsis leaves.
